Porphyrin metabolism - Haliangium ochraceum
KEGG pathway hoh00860
Organism: Haliangium ochraceum (Prokaryotes > Bacteria > Myxococcota > Haliangium)
Genes are placed on KEGG's reference pathway by orthology. The organism may not use every step.
Class: Metabolism > Metabolism of cofactors and vitamins

Heme biosynthesis, plants and bacteria, glutamate => heme (module M00121, complete in this genome):
(1) L-Glutamate => L-Glutamyl-tRNA(Glu). tRNA(Glu) + L-Glutamate + ATP <=> L-Glutamyl-tRNA(Glu) + Diphosphate + AMP (R05578, EC 6.1.1.17). Catalysed by glutamyl-tRNA synthetase: Hoch_4662.
(2) L-Glutamyl-tRNA(Glu) => (S)-4-Amino-5-oxopentanoate. L-Glutamyl-tRNA(Glu) + NADPH + H+ <=> (S)-4-Amino-5-oxopentanoate + tRNA(Glu) + NADP+ (R04109, EC 1.2.1.70). Catalysed by glutamyl-tRNA reductase: Hoch_6799.
(3) (S)-4-Amino-5-oxopentanoate => 5-Aminolevulinate. 5-Aminolevulinate <=> (S)-4-Amino-5-oxopentanoate (R02272, EC 5.4.3.8). Catalysed by glutamate-1-semialdehyde 2,1-aminomutase: Hoch_0343, Hoch_4475, Hoch_6015.
(4) 5-Aminolevulinate => Porphobilinogen. 2 5-Aminolevulinate <=> Porphobilinogen + 2 H2O (R00036, EC 4.2.1.24). Catalysed by porphobilinogen synthase: Hoch_3924.
(5) Porphobilinogen => Hydroxymethylbilane. 4 Porphobilinogen + H2O <=> Hydroxymethylbilane + 4 Ammonia (R00084, EC 2.5.1.61). Catalysed by hydroxymethylbilane synthase: Hoch_6800.
(6) Hydroxymethylbilane => Uroporphyrinogen III. Hydroxymethylbilane <=> Uroporphyrinogen III + H2O (R03165, EC 4.2.1.75). Catalysed by uroporphyrinogen III methyltransferase / synthase: Hoch_3452.
(7) Uroporphyrinogen III => Coproporphyrinogen III. Uroporphyrinogen III <=> Coproporphyrinogen III + 4 CO2 (R03197, EC 4.1.1.37). Catalysed by uroporphyrinogen decarboxylase: Hoch_5896.
(8) Coproporphyrinogen III => Protoporphyrinogen IX. Coproporphyrinogen III + Oxygen <=> Protoporphyrinogen IX + 2 CO2 + 2 H2O (R03220, EC 1.3.3.3). Catalysed by coproporphyrinogen III oxidase: Hoch_2765.
(9) Protoporphyrinogen IX => Protoporphyrin. Protoporphyrinogen IX + 3 Acceptor <=> Protoporphyrin + 3 Reduced acceptor (R12605, EC 1.3.99.-). Catalysed by protoporphyrinogen IX oxidase: Hoch_0384, Hoch_5410.
(10) Protoporphyrin => Heme. Protoporphyrin + Fe2+ <=> Heme + 2 H+ (R00310, EC 4.98.1.1). Catalysed by protoporphyrin/coproporphyrin ferrochelatase: Hoch_5683.

Further reactions:
Uroporphyrinogen III => Precorrin 2. 2 S-Adenosyl-L-methionine + Uroporphyrinogen III <=> 2 S-Adenosyl-L-homocysteine + Precorrin 2 (R03194, EC 2.1.1.107). Catalysed by uroporphyrinogen III methyltransferase / synthase: Hoch_3452.
Sirohydrochlorin => Cobalt-sirohydrochlorin. Sirohydrochlorin + Cobalt ion <=> Cobalt-sirohydrochlorin + 2 H+ (R05807, EC 4.99.1.3). Catalysed by sirohydrochlorin cobaltochelatase: Hoch_5277.
Cob(II)yrinate a,c diamide => Adenosyl cobyrinate a,c diamide. 2 ATP + 2 Cob(II)yrinate a,c diamide + [Reduced NADPH---hemoprotein reductase] <=> 2 Triphosphate + 2 Adenosyl cobyrinate a,c diamide + [Oxidized NADPH---hemoprotein reductase] (R12184, EC 2.5.1.17). Catalysed by cob(I)alamin adenosyltransferase: Hoch_0507.
Dimethylbenzimidazole => N1-(5-Phospho-alpha-D-ribosyl)-5,6-dimethylbenzimidazole. Nicotinate D-ribonucleotide + Dimethylbenzimidazole <=> Nicotinate + N1-(5-Phospho-alpha-D-ribosyl)-5,6-dimethylbenzimidazole + H+ (R04148, EC 2.4.2.21). Catalysed by nicotinate-nucleotide--dimethylbenzimidazole phosphoribosyltransferase: Hoch_5267.
Adenosine-GDP-cobinamide + alpha-Ribazole => Cobamide coenzyme. Cobamide coenzyme + GMP <=> Adenosine-GDP-cobinamide + alpha-Ribazole (R05223, EC 2.7.8.26). Catalysed by adenosylcobinamide-GDP ribazoletransferase: Hoch_2728.
Coproporphyrin III => Fe-coproporphyrin III. Fe-coproporphyrin III + 2 H+ <=> Coproporphyrin III + Fe2+ (R11329, EC 4.99.1.9). Catalysed by protoporphyrin/coproporphyrin ferrochelatase: Hoch_5683.
Cob(I)yrinate a,c diamide => Adenosyl cobyrinate a,c diamide. Cob(I)yrinate a,c diamide + ATP <=> Adenosyl cobyrinate a,c diamide + Triphosphate (R05220, EC 2.5.1.17). Catalysed by cob(I)alamin adenosyltransferase: Hoch_0507.
Uroporphyrinogen I => Coproporphyrinogen I. Uroporphyrinogen I <=> Coproporphyrinogen I + 4 CO2 (R04972, EC 4.1.1.37). Catalysed by uroporphyrinogen decarboxylase: Hoch_5896.
Fe2+ => Fe3+. Oxygen + 4 Fe2+ + 4 H+ <=> 4 Fe3+ + 2 H2O (R00078, EC 1.16.3.1). Catalysed by bacterioferritin: Hoch_4423.
Heme => Heme O. Heme + H2O + trans,trans-Farnesyl diphosphate <=> Heme O + Diphosphate (R07411, EC 2.5.1.141). Catalysed by heme o synthase: Hoch_0503.
Heme O => Heme A. Heme O + H2O + 2 Acceptor <=> Heme A + 2 Reduced acceptor (R07412, EC 1.17.99.9). Catalysed by heme a synthase: Hoch_2479.
Cob(I)alamin => Cobamide coenzyme. ATP + Cob(I)alamin <=> Triphosphate + Cobamide coenzyme (R01492, EC 2.5.1.17). Catalysed by cob(I)alamin adenosyltransferase: Hoch_0507.
Cobinamide => Adenosyl cobinamide. ATP + Cobinamide <=> Triphosphate + Adenosyl cobinamide (R07268, EC 2.5.1.17). Catalysed by cob(I)alamin adenosyltransferase: Hoch_0507.

Modules complete in this genome:
Heme biosynthesis, plants and bacteria, glutamate => heme (M00121)
